Organism: Oryza alta
Source: MapMan bin assignment (PLAZA 5.0)

Dihydroflavonol 4-reductase (2):
GWHGAZTO004001, GWHGAZTO056338

Leucoanthocyanidin reductase (2):
GWHGAZTO001618 GWHGAZTO023187

MapMan bin: Secondary metabolism > phenolics > flavonoid biosynthesis > anthocyanidins
Identifier: 9.2.2.10
Parent bin: Secondary metabolism > phenolics > flavonoid biosynthesis
Child terms with annotated genes: Secondary metabolism > phenolics > flavonoid biosynthesis > anthocyanidins > dihydroflavonol 4-reductase (2); Secondary metabolism > phenolics > flavonoid biosynthesis > anthocyanidins > leucoanthocyanidin reductase (2)
